Coenzyme A biosynthesis in Ilyobacter polytropus DSM 2926

Class: Cofactor biosynthesis. Proteins placed by automatic annotation (unreviewed entries).

Sub-pathway: CoA from (R)-pantothenate
Step 1 of 5: pantothenate kinase (EC 2.7.1.33). Genes: coaX (Ilyop_1430, E3HAM3)
  (R)-pantothenate + ATP = (R)-4'-phosphopantothenate + ADP + H(+) [RHEA:16373]
Step 3 of 5: phosphopantothenoylcysteine decarboxylase (EC 4.1.1.36); phosphopantothenate--cysteine ligase (CTP) (EC 6.3.2.5). Genes: coaBC (Ilyop_1170, E3H7Z9)
  N-[(R)-4-phosphopantothenoyl]-L-cysteine + H(+) = (R)-4'-phosphopantetheine + CO2 [RHEA:16793]
  (R)-4'-phosphopantothenate + L-cysteine + CTP = N-[(R)-4-phosphopantothenoyl]-L-cysteine + CMP + diphosphate + H(+) [RHEA:19397]
Step 4 of 5: pantetheine-phosphate adenylyltransferase (EC 2.7.7.3). Genes: coaD (Ilyop_1503, E3H852)
  (R)-4'-phosphopantetheine + ATP + H(+) = 3'-dephospho-CoA + diphosphate [RHEA:19801]
Step 5 of 5: dephospho-CoA kinase (EC 2.7.1.24). Genes: coaE (Ilyop_0213, E3H930)
  3'-dephospho-CoA + ATP = ADP + CoA + H(+) [RHEA:18245]
